L-threonine degradation via propanoate pathway in Jeotgalibaca arthritidis

Class: Amino-acid degradation. Proteins placed by automatic annotation (unreviewed entries).

Sub-pathway: propanoate from L-threonine
Step 1 of 4: threonine ammonia-lyase (EC 4.3.1.19). Genes: ilvA (G7057_10875, A0A6G7KDE6)
  L-threonine = 2-oxobutanoate + NH4(+) [RHEA:22108]
